Organism: Pseudidiomarina donghaiensis. Proteins placed by automatic annotation (unreviewed entries).

Member: glutathione gamma-glutamate hydrolase (EC 3.4.19.13); gamma-glutamyltransferase (EC 2.3.2.2). Genes: ggt (CWE24_02595, A0A432XL46)
  glutathione + H2O = L-cysteinylglycine + L-glutamate [RHEA:28807]
  an N-terminal (5-L-glutamyl)-[peptide] + an alpha-amino acid = 5-L-glutamyl amino acid + an N-terminal L-alpha-aminoacyl-[peptide] [RHEA:23904]
  an S-substituted glutathione + H2O = an S-substituted L-cysteinylglycine + L-glutamate [RHEA:59468]
Member: glutathione gamma-glutamate hydrolase (EC 3.4.19.13); gamma-glutamyltransferase (EC 2.3.2.2). Genes: ggt (CWE24_05695, A0A432XMP7)
  an S-substituted glutathione + H2O = an S-substituted L-cysteinylglycine + L-glutamate [RHEA:59468]
  an N-terminal (5-L-glutamyl)-[peptide] + an alpha-amino acid = 5-L-glutamyl amino acid + an N-terminal L-alpha-aminoacyl-[peptide] [RHEA:23904]
  glutathione + H2O = L-cysteinylglycine + L-glutamate [RHEA:28807]

Pathway: glutathione metabolism (sulfur metabolism) in Pseudidiomarina donghaiensis.
